Organism: Microstroma glucosiphilum. Proteins placed by automatic annotation (unreviewed entries).

Other members. Genes: BCV69DRAFT_250036 (A0A316U6T8), BCV69DRAFT_282466 (A0A316U6V5), BCV69DRAFT_280256 (A0A316UBQ1)

Pathway: oxidative phosphorylation (energy metabolism) in Microstroma glucosiphilum.
